Protoporphyrin-IX biosynthesis in Pandoraea terrigena

Class: Porphyrin-containing compound metabolism. Proteins placed by automatic annotation (unreviewed entries).

Sub-pathway: 5-aminolevulinate from L-glutamyl-tRNA(Glu)
Step 1 of 2: glutamyl-tRNA reductase (EC 1.2.1.70). Genes: hemA (PTE31013_03192, A0A5E4WA32)
  (S)-4-amino-5-oxopentanoate + tRNA(Glu) + NADP(+) = L-glutamyl-tRNA(Glu) + NADPH + H(+) [RHEA:12344]
Step 2 of 2: glutamate-1-semialdehyde 2,1-aminomutase (EC 5.4.3.8). Genes: hemL (PTE31013_04334, A0A5E4Y712)
  (S)-4-amino-5-oxopentanoate = 5-aminolevulinate [RHEA:14265]

Sub-pathway: coproporphyrinogen-III from 5-aminolevulinate
Step 1 of 4: porphobilinogen synthase (EC 4.2.1.24). Genes: PTE31013_03028 (A0A5E4W5E2)
  2 5-aminolevulinate = porphobilinogen + 2 H2O + H(+) [RHEA:24064]
Step 2 of 4: hydroxymethylbilane synthase (EC 2.5.1.61). Genes: hemC (PTE31013_04708, A0A5E4YQY4)
  4 porphobilinogen + H2O = hydroxymethylbilane + 4 NH4(+) [RHEA:13185]
Step 3 of 4: uroporphyrinogen-III synthase (EC 4.2.1.75). Genes: hemD (PTE31013_04707, A0A5E4YPN6)
  hydroxymethylbilane = uroporphyrinogen III + H2O [RHEA:18965]
Step 4 of 4: uroporphyrinogen decarboxylase (EC 4.1.1.37). Genes: hemE (PTE31013_02879, A0A5E4VX88)
  uroporphyrinogen III + 4 H(+) = coproporphyrinogen III + 4 CO2 [RHEA:19865]

Sub-pathway: protoporphyrinogen-IX from coproporphyrinogen-III (AdoMet route)
Step 1 of 1: coproporphyrinogen dehydrogenase (EC 1.3.98.3). Genes: hemN_2 (PTE31013_00217, A0A5E4RJ92)
  coproporphyrinogen III + 2 S-adenosyl-L-methionine = protoporphyrinogen IX + 2 5'-deoxyadenosine + 2 L-methionine + 2 CO2 [RHEA:15425]

Sub-pathway: protoporphyrinogen-IX from coproporphyrinogen-III (O2 route)
Step 1 of 1: coproporphyrinogen oxidase (EC 1.3.3.3). Genes: hemF (PTE31013_00976, A0A5E4SUL1)
  coproporphyrinogen III + O2 + 2 H(+) = protoporphyrinogen IX + 2 CO2 + 2 H2O [RHEA:18257]

Sub-pathway: protoporphyrin-IX from protoporphyrinogen-IX
Step 1 of 1. Genes: PTE31013_00844 (A0A5E4SJ94), PTE31013_04874 (A0A5E4YWH7)
  protoporphyrinogen IX + 3 A = protoporphyrin IX + 3 AH2 [RHEA:62000]
